UDP-N-acetyl-alpha-D-glucosamine biosynthesis in Phycicoccus duodecadis

Class: Nucleotide-sugar biosynthesis. Proteins placed by automatic annotation (unreviewed entries).

Sub-pathway: UDP-N-acetyl-alpha-D-glucosamine from N-acetyl-alpha-D-glucosamine 1-phosphate
Step 1 of 1: UDP-N-acetylglucosamine diphosphorylase (EC 2.7.7.23); glucosamine-1-phosphate N-acetyltransferase (EC 2.3.1.157). Genes: glmU (ATL31_2306, A0A2N3YKS1)
  N-acetyl-alpha-D-glucosamine 1-phosphate + UTP + H(+) = UDP-N-acetyl-alpha-D-glucosamine + diphosphate [RHEA:13509]
  alpha-D-glucosamine 1-phosphate + acetyl-CoA = N-acetyl-alpha-D-glucosamine 1-phosphate + CoA + H(+) [RHEA:13725]
